Amino acid metabolism > degradation > branched-chain amino acid > leucine
Oryza sativa ssp. japonica, MapMan bin assignment (PLAZA 5.0)

Identifier: 4.2.7.5
Parent bin: Amino acid metabolism > degradation > branched-chain amino acid
Child terms with annotated genes: Amino acid metabolism > degradation > branched-chain amino acid > leucine > methylcrotonoyl-CoA carboxylase heterodimer (1); Amino acid metabolism > degradation > branched-chain amino acid > leucine > hydroxymethylglutaryl-CoA lyase (2); Amino acid metabolism > degradation > branched-chain amino acid > leucine > methylglutaconyl-CoA hydratase (2)

Amino acid metabolism > degradation > branched-chain amino acid > leucine > methylcrotonoyl-CoA carboxylase heterodimer (1):
LOC4352741

Amino acid metabolism > degradation > branched-chain amino acid > leucine > hydroxymethylglutaryl-CoA lyase (2):
- LOC4326266 (uncharacterized LOC4326266)
- LOC4349718 (uncharacterized LOC4349718)

Amino acid metabolism > degradation > branched-chain amino acid > leucine > methylglutaconyl-CoA hydratase (2):
LOC4330184, LOC4330183
